L-histidine biosynthesis in Streptomyces phyllanthi

Class: Amino-acid biosynthesis. Proteins placed by automatic annotation (unreviewed entries).

Sub-pathway: L-histidine from 5-phospho-alpha-D-ribose 1-diphosphate
Step 1 of 9: ATP phosphoribosyltransferase (EC 2.4.2.17). Genes: hisG (FNH04_32390, A0A5N8WDC3)
  1-(5-phospho-beta-D-ribosyl)-ATP + diphosphate = 5-phospho-alpha-D-ribose 1-diphosphate + ATP [RHEA:18473]
Step 2 of 9: phosphoribosyl-ATP diphosphatase (EC 3.6.1.31). Genes: hisE (FNH04_32395, A0A5N8WAV0)
  1-(5-phospho-beta-D-ribosyl)-ATP + H2O = 1-(5-phospho-beta-D-ribosyl)-5'-AMP + diphosphate + H(+) [RHEA:22828]
Step 3 of 9: phosphoribosyl-AMP cyclohydrolase (EC 3.5.4.19); phosphoribosyl-ATP diphosphatase (EC 3.6.1.31). Genes: hisI (FNH04_23565, A0A5N8W6N1)
  1-(5-phospho-beta-D-ribosyl)-5'-AMP + H2O = 1-(5-phospho-beta-D-ribosyl)-5-[(5-phospho-beta-D-ribosylamino)methylideneamino]imidazole-4-carboxamide [RHEA:20049]
  1-(5-phospho-beta-D-ribosyl)-ATP + H2O = 1-(5-phospho-beta-D-ribosyl)-5'-AMP + diphosphate + H(+) [RHEA:22828]
Step 4 of 9: 1-(5-phosphoribosyl)-5-[(5-phosphoribosylamino)methylideneamino]imidazole-4-carboxamide isomerase (EC 5.3.1.16); phosphoribosylanthranilate isomerase (EC 5.3.1.24). Genes: priA (FNH04_23540, A0A5N8W8M5)
  1-(5-phospho-beta-D-ribosyl)-5-[(5-phospho-beta-D-ribosylamino)methylideneamino]imidazole-4-carboxamide = 5-[(5-phospho-1-deoxy-D-ribulos-1-ylimino)methylamino]-1-(5-phospho-beta-D-ribosyl)imidazole-4-carboxamide [RHEA:15469]
  N-(5-phospho-beta-D-ribosyl)anthranilate = 1-(2-carboxyphenylamino)-1-deoxy-D-ribulose 5-phosphate [RHEA:21540]
Step 5 of 9: imidazole glycerol-phosphate synthase (EC 4.3.2.10). Genes: hisF (FNH04_23550, A0A5N8W5L8)
  5-[(5-phospho-1-deoxy-D-ribulos-1-ylimino)methylamino]-1-(5-phospho-beta-D-ribosyl)imidazole-4-carboxamide + L-glutamine = D-erythro-1-(imidazol-4-yl)glycerol 3-phosphate + 5-amino-1-(5-phospho-beta-D-ribosyl)imidazole-4-carboxamide + L-glutamate + H(+) [RHEA:24793]
Step 5 of 9: imidazole glycerol-phosphate synthase (EC 4.3.2.10); glutaminase (EC 3.5.1.2). Genes: hisH (FNH04_23535, A0A5N8W5L3)
  5-[(5-phospho-1-deoxy-D-ribulos-1-ylimino)methylamino]-1-(5-phospho-beta-D-ribosyl)imidazole-4-carboxamide + L-glutamine = D-erythro-1-(imidazol-4-yl)glycerol 3-phosphate + 5-amino-1-(5-phospho-beta-D-ribosyl)imidazole-4-carboxamide + L-glutamate + H(+) [RHEA:24793]
  L-glutamine + H2O = L-glutamate + NH4(+) [RHEA:15889]
Step 6 of 9: imidazoleglycerol-phosphate dehydratase (EC 4.2.1.19). Genes: hisB (FNH04_23530, A0A5N8W795)
  D-erythro-1-(imidazol-4-yl)glycerol 3-phosphate = 3-(imidazol-4-yl)-2-oxopropyl phosphate + H2O [RHEA:11040]
Step 7 of 9: histidinol-phosphate transaminase (EC 2.6.1.9). Genes: hisC (FNH04_23525, A0A5N8W9H0)
  L-histidinol phosphate + 2-oxoglutarate = 3-(imidazol-4-yl)-2-oxopropyl phosphate + L-glutamate [RHEA:23744]
Step 8 of 9: histidinol-phosphatase (EC 3.1.3.15). Genes: hisN (FNH04_21705, A0A5N8W8F8)
  L-histidinol phosphate + H2O = L-histidinol + phosphate [RHEA:14465]
Step 9 of 9: histidinol dehydrogenase (EC 1.1.1.23). Genes: hisD (FNH04_23520, A0A5N8W8Y3)
  L-histidinol + 2 NAD(+) + H2O = L-histidine + 2 NADH + 3 H(+) [RHEA:20641]
